CDP-diacylglycerol biosynthesis in Rhizophagus clarus

Class: Phospholipid metabolism. Proteins placed by automatic annotation (unreviewed entries).

Sub-pathway: CDP-diacylglycerol from sn-glycerol 3-phosphate
Step 3 of 3: phosphatidate cytidylyltransferase (EC 2.7.7.41). Genes: RclHR1_06500011 (A0A2Z6SJ16)
  a 1,2-diacyl-sn-glycero-3-phosphate + CTP + H(+) = a CDP-1,2-diacyl-sn-glycerol + diphosphate [RHEA:16229]

Not placed at a step:
Other members. Genes: RclHR1_05460004 (A0A2Z6RNY1)
